# Protein homeostasis > ubiquitin-proteasome system > ubiquitin-fold protein conjugation > RUB/NEDD8 conjugation (neddylation) > ubiquitin-fold protein (RUB)

Organism: Oryza sativa Kitaake
Source: MapMan bin assignment (PLAZA 5.0)

Genes assigned to this bin (3):
- OsKitaake06g234700
- OsKitaake09g102200
- OsKitaake01g257400

Identifier: 19.2.2.3.1
Parent bin: Protein homeostasis > ubiquitin-proteasome system > ubiquitin-fold protein conjugation > RUB/NEDD8 conjugation (neddylation)
